Organism: Salvia miltiorrhiza Bunge
Source: RedsageCyc enzyme list, placed on PMN pathways by enzyme name (computationally predicted pathway/genome database)

Reactions in order:
1. H+ + L-serine => ethanolamine + CO2 (EC 4.1.1)
   no enzyme is linked to this step in the database
2. ethanolamine + ATP => H+ + O-phosphoethanolamine + ADP (EC 2.7.1.82)
   enzyme: ethanolamine kinase, encoded by SMIL_00011755, SMIL_00018654
3. H+ + O-phosphoethanolamine + CTP => CDP-ethanolamine + diphosphate (EC 2.7.7.14)
   enzyme: ethanolamine-phosphate cytidylyltransferase, encoded by SMIL_00025668, SMIL_00001530, SMIL_00015729
4. a 1,2-diacyl-sn-glycerol + CDP-ethanolamine => a phosphatidylethanolamine + CMP + H+ (EC 2.7.8.1)
   enzyme: 1,2-diacyl-sn-glycerol ethanolaminephosphotransferase, encoded by SMIL_00007984, SMIL_00012760, SMIL_00012762

Genes (8): SMIL_00011755, SMIL_00018654, SMIL_00025668, SMIL_00001530, SMIL_00015729, SMIL_00007984, SMIL_00012760, SMIL_00012762

The pathway described above is: phosphatidylethanolamine biosynthesis II

Identifier: PWY4FS-6
Synonyms: Kennedy pathway
Pathway class: Phosphatidylethanolamine Biosynthesis
Evidence in the reference record: computational

Summary (from the reference record of this pathway):
Phospholipids are the major structural components of biological membranes in plants, animals, and yeasts. In plants, phospholipids predominate extra-chloroplast membranes including the plasma membrane, mitochondria membrane, endoplasmic reticulum, and microsomal membrane, with phosphatidylcholine and phosphatidylethanolamine being the major constituents. Phospholipids are mostly synthesized in the endoplasmic reticulum membrane. Once synthesized, they are transported to other phospholipid containing membranes. There are at least three different pathways contribute to phosphatidylethanolamine biosynthesis, the decarboxylation pathway (phosphatidylserine and phosphatidylethanolamine biosynthesis I), the phosphoethanolamine transfer pathway (depicted here), and the base (head group) exchange reaction (a phosphatidylethanolamine + L-serine <=> a phosphatidylserine + ethanolamine). The phosphoethanolamine transfer pathway (this one) is believed to be the major pathway in phosphatidylserine biosynthesis.
